Organism: endosymbiont of Ridgeia piscesae. Proteins placed by automatic annotation (unreviewed entries).

Sub-pathway: malonyl-CoA from acetyl-CoA
Step 1 of 1: biotin carboxylase (EC 6.3.4.14). Genes: Ga0074115_103128 (A0A0T5YVT5)
  N(6)-biotinyl-L-lysyl-[protein] + hydrogencarbonate + ATP = N(6)-carboxybiotinyl-L-lysyl-[protein] + ADP + phosphate + H(+) [RHEA:13501]
Step 1 of 1: acetyl-CoA carboxytransferase (EC 2.1.3.15). Genes: accD (Ga0074115_10973, A0A0T5YVU5), accA (Ga0074115_10575, A0A0T5Z3B3)
  N(6)-carboxybiotinyl-L-lysyl-[protein] + acetyl-CoA = N(6)-biotinyl-L-lysyl-[protein] + malonyl-CoA [RHEA:54728]

Pathway: malonyl-CoA biosynthesis (lipid metabolism) in endosymbiont of Ridgeia piscesae.
